EMBL GEMs Algibacter pectinivorans DSM 25730: Sulfur metabolism
Organism: Algibacter pectinivorans DSM 25730
3 reactions and 2 genes.
The model file names no subsystems; reactions are grouped by the subsystem or pathway that their identifiers have in BiGG, VMH, KEGG or MetaCyc, so a group may be only a fragment of its pathway.

1. Sulfite reductase (menaquinol) periplasmic
   3 Menaquinol 8 [cytosol] + 2 H+ [periplasm] + Sulfite [periplasm] → 3 Menaquinone 8 [cytosol] + 3 H2O [periplasm] + Hydrogen sulfide [periplasm]

2. Thiosulfate Reductase, EC 2.8.1.3
   2 Reduced glutathione + Thiosulfate ⇌ Oxidized glutathione + Hydrogen sulfide + Sulfite  (cytosol)

3. Sulfite reductase (NADPH2), EC 1.8.1.2
   5 H+ + 3 NADPH + Sulfite → 3 H2O + Hydrogen sulfide + 3 NADP+  (cytosol)
   Genes: WP_092851056.1 and WP_092852217.1

Genes: WP_092851056.1, WP_092852217.1